Type X secretion system in Stigmatella aurantiaca DW43-1

Genome GCF_000165485.1 (Myxococcota); 1 of 6 orthologous groups present.

- ChiX, Type X secretion system peptidoglycan hydrolase component ChiX (COG6078): STAUR_RS04385 (WP_013374388.1, 178 aa)
Not found in this genome: ChiW (COG6077), ChiY (COG6079), ChiZ (COG6080), LydA (COG6081), ZliS (COG3926)
